Ribosome - Cyclopterus lumpus (lumpfish)
KEGG pathway clum03010
Organism: Cyclopterus lumpus (lumpfish) (Eukaryotes > Animals > Fishes > other Teleostei)
Projected from a reference pathway through KEGG orthologs, so not all of it need apply to this organism.
Class: Genetic Information Processing > Translation

[Genes]
117728445: 18S ribosomal RNA [K01979]
117725496: 5.8S ribosomal RNA [K01986]
mrpl1 (117735838): large subunit ribosomal protein L1 [K02863]
mrpl10 (117748756): large subunit ribosomal protein L10 [K02864]
rpl10a (117734044): large subunit ribosomal protein L10Ae [K02865]
rpl10 (117733015): large subunit ribosomal protein L10e [K02866]
mrpl11 (117738048): large subunit ribosomal protein L11 [K02867]
rpl11 (117739442): large subunit ribosomal protein L11e [K02868]
rpl12 (117728621): large subunit ribosomal protein L12e [K02870]
rpl13a (117751594): large subunit ribosomal protein L13Ae [K02872]
rpl13 (117727290): large subunit ribosomal protein L13e [K02873]
mrpl14 (117744464): large subunit ribosomal protein L14 [K02874]
rpl14 (117739283): large subunit ribosomal protein L14e [K02875]
mrpl15 (117749715): large subunit ribosomal protein L15 [K02876]
rpl15 (117739196): large subunit ribosomal protein L15e [K02877]
mrpl16 (117728875): large subunit ribosomal protein L16 [K02878]
mrpl17 (117745338): large subunit ribosomal protein L17 [K02879]
rpl17 (117740823): large subunit ribosomal protein L17e [K02880]
mrpl18 (117737167): large subunit ribosomal protein L18 [K02881]
rpl18a (117726304): large subunit ribosomal protein L18Ae [K02882]
rpl18 (117745806): large subunit ribosomal protein L18e [K02883]
rpl19 (117735532): large subunit ribosomal protein L19e [K02885]
117748499: large subunit ribosomal protein L19e [K02885]
mrpl2 (117743716): large subunit ribosomal protein L2 [K02886]
mrpl20 (117730686): large subunit ribosomal protein L20 [K02887]
mrpl21 (117733163): large subunit ribosomal protein L21 [K02888]
rpl21 (117749419): large subunit ribosomal protein L21e [K02889]
mrpl22 (117742588): large subunit ribosomal protein L22 [K02890]
rpl22 (117731404): large subunit ribosomal protein L22e [K02891]
117734079: large subunit ribosomal protein L22e [K02891]
rpl22l1 (117749470): large subunit ribosomal protein L22e [K02891]
mrpl23 (117732516): large subunit ribosomal protein L23 [K02892]
rpl23a (117743265): large subunit ribosomal protein L23Ae [K02893]
rpl23 (117734882): large subunit ribosomal protein L23e [K02894]
mrpl24 (117738906): large subunit ribosomal protein L24 [K02895]
rsl24d1 (117732484): large subunit ribosomal protein L24e [K02896]
rpl24 (117750478): large subunit ribosomal protein L24e [K02896]
rpl26 (117737757): large subunit ribosomal protein L26e [K02898]
mrpl27 (117748713): large subunit ribosomal protein L27 [K02899]
rpl27a (117731855): large subunit ribosomal protein L27Ae [K02900]
rpl27 (117735264): large subunit ribosomal protein L27e [K02901]
mrpl28 (117741410): large subunit ribosomal protein L28 [K02902]
rpl28 (117740962): large subunit ribosomal protein L28e [K02903]
rpl29 (117731475): large subunit ribosomal protein L29e [K02905]
mrpl3 (117739516): large subunit ribosomal protein L3 [K02906]
mrpl30 (117750414): large subunit ribosomal protein L30 [K02907]
rpl30 (117739567): large subunit ribosomal protein L30e [K02908]
rpl31 (117743811): large subunit ribosomal protein L31e [K02910]
mrpl32 (117728338): large subunit ribosomal protein L32 [K02911]
rpl32 (117733020): large subunit ribosomal protein L32e [K02912]
mrpl33 (117725475): large subunit ribosomal protein L33 [K02913]
mrpl34 (117746590): large subunit ribosomal protein L34 [K02914]
rpl34 (117748034): large subunit ribosomal protein L34e [K02915]
mrpl35 (117725443): large subunit ribosomal protein L35 [K02916]
rpl35a (117741462): large subunit ribosomal protein L35Ae [K02917]
mrpl36 (117738908): large subunit ribosomal protein L36 [K02919]
rpl36 (117729235): large subunit ribosomal protein L36e [K02920]
rpl37a (117746891): large subunit ribosomal protein L37Ae [K02921]
rpl37 (117740177): large subunit ribosomal protein L37e [K02922]
rpl38 (117749184): large subunit ribosomal protein L38e [K02923]
rpl39 (117737457): large subunit ribosomal protein L39e [K02924]
mrpl4 (117733069): large subunit ribosomal protein L4 [K02926]
117729360: ubiquitin-large subunit ribosomal protein L40e [K02927]
117746332: ubiquitin-large subunit ribosomal protein L40e [K02927]
rpl36a (117737143): large subunit ribosomal protein L44e [K02929]
rpl4 (117732848): large subunit ribosomal protein L4e [K02930]
117729513: 60S ribosomal protein L5-B [K02932]
117738427: 60S ribosomal protein L5-like [K02932]
rpl5a (117746493): 60S ribosomal protein L5a [K02932]
rpl6 (117736217): large subunit ribosomal protein L6e [K02934]
mrpl12 (117734900): large subunit ribosomal protein L7/L12 [K02935]
117740693: 60S ribosomal protein L7a [K02936]
rpl7 (117749461): large subunit ribosomal protein L7e [K02937]
rpl8 (117750243): large subunit ribosomal protein L8e [K02938]
mrpl9 (117738952): large subunit ribosomal protein L9 [K02939]
rpl9 (117735753): large subunit ribosomal protein L9e [K02940]
rplp0 (117731488): large subunit ribosomal protein LP0 [K02941]
rplp1 (117739542): large subunit ribosomal protein LP1 [K02942]
rplp2b (117727414): large subunit ribosomal protein LP2 [K02943]
rplp2a (117731409): large subunit ribosomal protein LP2 [K02943]
rps10 (117730852): small subunit ribosomal protein S10e [K02947]
mrps11 (117749679): small subunit ribosomal protein S11 [K02948]
117734464: 40S ribosomal protein S11 [K02949]
117734728: 40S ribosomal protein S11-like [K02949]
mrps12 (117745410): small subunit ribosomal protein S12 [K02950]
rps12 (117727852): small subunit ribosomal protein S12e [K02951]
rps13 (117731853): small subunit ribosomal protein S13e [K02953]
mrps14 (117746497): small subunit ribosomal protein S14 [K02954]
rps14 (117743112): small subunit ribosomal protein S14e [K02955]
mrps15 (117745847): small subunit ribosomal protein S15 [K02956]
rps15a (117734591): small subunit ribosomal protein S15Ae [K02957]
rps15 (117747042): small subunit ribosomal protein S15e [K02958]
mrps16 (117731437): small subunit ribosomal protein S16 [K02959]
rps16 (117726338): small subunit ribosomal protein S16e [K02960]
mrps17 (117742706): small subunit ribosomal protein S17 [K02961]
117728764: small subunit ribosomal protein S17e [K02962]
zgc:114188 (117732681): small subunit ribosomal protein S17e [K02962]
mrps18a (117727683): small subunit ribosomal protein S18 [K02963]
mrps18c (117740245): small subunit ribosomal protein S18 [K02963]
rps18 (117739361): small subunit ribosomal protein S18e [K02964]
rps19 (117745533): small subunit ribosomal protein S19e [K02966]
mrps2 (117740966): small subunit ribosomal protein S2 [K02967]
rps20 (117749802): small subunit ribosomal protein S20e [K02969]
mrps21 (117738993): small subunit ribosomal protein S21 [K02970]
rps21 (117734116): small subunit ribosomal protein S21e [K02971]
rps23 (117731429): small subunit ribosomal protein S23e [K02973]
rps24 (117744221): small subunit ribosomal protein S24e [K02974]
117731440: small subunit ribosomal protein S26e [K02976]
rps27a (117743726): ubiquitin-40S ribosomal protein S27a [K02977]
117729762: small subunit ribosomal protein S27e [K02978]
rps27l (117731887): small subunit ribosomal protein S27e [K02978]
rps27.1 (117739181): small subunit ribosomal protein S27e [K02978]
rps27.2 (117745710): small subunit ribosomal protein S27e [K02978]
rps28 (117746443): small subunit ribosomal protein S28e [K02979]
rps29 (117727366): small subunit ribosomal protein S29e [K02980]
rps2 (117735412): small subunit ribosomal protein S2e [K02981]
faua (117727872): small subunit ribosomal protein S30e [K02983]
rps3a (117735155): small subunit ribosomal protein S3Ae [K02984]
rps3 (117728122): 40S ribosomal protein S3 [K02985]
rps4x (117747800): small subunit ribosomal protein S4e [K02987]
mrps5 (117743784): small subunit ribosomal protein S5 [K02988]
rps5 (117739506): small subunit ribosomal protein S5e [K02989]
mrps6 (117744066): small subunit ribosomal protein S6 [K02990]
rps6 (117736225): 40S ribosomal protein S6 [K02991]
mrps7 (117735466): small subunit ribosomal protein S7 [K02992]
rps7 (117727820): small subunit ribosomal protein S7e [K02993]
mrps9 (117746133): small subunit ribosomal protein S9 [K02996]
rps9 (117745254): small subunit ribosomal protein S9e [K02997]
rpsa (117735463): small subunit ribosomal protein SAe [K02998]
rack1 (117737445): guanine nucleotide-binding protein subunit beta-2-like 1 [K14753]
mrpl58 (117748558): peptidyl-tRNA hydrolase ICT1 (large subunit ribosomal protein L58) [K15033; EC 3.1.1.29]
aurkaip1 (117733542): aurora kinase A-interacting protein [K16830]
mrps22 (117741267): small subunit ribosomal protein S22 [K17401]
mrps23 (117728278): small subunit ribosomal protein S23 [K17402]
mrps24 (117740646): small subunit ribosomal protein S24 [K17403]
mrps25 (117733996): small subunit ribosomal protein S25 [K17404]
mrps26 (117751682): small subunit ribosomal protein S26 [K17405]
mrps27 (117736751): small subunit ribosomal protein S27 [K17406]
mrps28 (117729914): small subunit ribosomal protein S28 [K17407]
dap3 (117745015): small subunit ribosomal protein S29 [K17408]
mrps30 (117736129): small subunit ribosomal protein S30 [K17409]
mrps31 (117742870): small subunit ribosomal protein S31 [K17410]
mrps33 (117731752): small subunit ribosomal protein S33 [K17411]
mrps34 (117734981): small subunit ribosomal protein S34 [K17412]
mrps35 (117732829): small subunit ribosomal protein S35 [K17413]
kgd4 (117736494): small subunit ribosomal protein S36 [K17414]
mrpl37 (117746107): large subunit ribosomal protein L37 [K17418]
117748452: 39S ribosomal protein L38, mitochondrial-like isoform X1 [K17419]
117748464: 39S ribosomal protein L38, mitochondrial-like isoform X1 [K17419]
mrpl39 (117744225): large subunit ribosomal protein L39 [K17420]
mrpl41 (117736594): large subunit ribosomal protein L41 [K17422]
mrpl42 (117725915): large subunit ribosomal protein L42 [K17423]
mrpl43 (117748569): large subunit ribosomal protein L43 [K17424]
mrpl44 (117741334): large subunit ribosomal protein L44 [K17425; EC 3.1.26.-]
mrpl46 (117749667): large subunit ribosomal protein L46 [K17427]
mrpl47 (117729429): large subunit ribosomal protein L47 [K17428]
mrpl48 (117747591): large subunit ribosomal protein L48 [K17429]
mrpl49 (117733864): large subunit ribosomal protein L49 [K17430]
mrpl51 (117745496): large subunit ribosomal protein L51 [K17432]
mrpl52 (117747799): large subunit ribosomal protein L52 [K17433]
mrpl54 (117729627): large subunit ribosomal protein L54 [K17435]
mrpl55 (117729685): large subunit ribosomal protein L55 [K17436]
ptcd3 (117737191): pentatricopeptide repeat domain-containing protein 3 (small subunit ribosomal protein S39) [K17659]
